EMBL GEMs Actinoplanes utahensis NRRL 12052: Glycine and Serine Metabolism
Organism: Actinoplanes utahensis NRRL 12052
10 reactions and 14 genes.
The model file names no subsystems; reactions are grouped by the subsystem or pathway that their identifiers have in BiGG, VMH, KEGG or MetaCyc, so a group may be only a fragment of its pathway.

1. D-serine dehydrogenase
   NADP+ + D-Serine ⇌ 2-Aminomalonate semialdehyde + H+ + NADPH  (cytosol)
   Genes: WP_043533563.1

2. L-serine dehydrogenase, EC 1.1.1.276
   NADP+ + L-Serine ⇌ 2-Aminomalonate semialdehyde + H+ + NADPH  (cytosol)
   Genes: WP_043522463.1 or WP_043533563.1

3. Glycerate kinase, EC 2.7.1.31
   ATP + (R)-Glycerate → D-Glycerate 2-phosphate + ADP + H+  (cytosol)
   Genes: WP_043525491.1

4. Phosphoglycerate dehydrogenase, EC 1.1.1.95
   3-Phospho-D-glycerate + NAD+ → 3-Phosphohydroxypyruvate + H+ + NADH  (cytosol)
   Genes: WP_043527426.1 or WP_083999397.1

5. Phosphoserine transaminase, EC 2.6.1.52
   3-Phosphohydroxypyruvate + L-Glutamate → 2-Oxoglutarate + O-Phospho-L-serine  (cytosol)
   Genes: WP_043522658.1

6. Phosphoserine phosphatase (L-serine), EC 3.1.3.3
   H2O + O-Phospho-L-serine → Phosphate + L-Serine  (cytosol)
   Genes: WP_043522746.1 or WP_043523386.1 or WP_043533110.1

7. Glycine hydroxymethyltransferase, reversible, EC 2.1.2.1
   L-Serine + 5,6,7,8-Tetrahydrofolate ⇌ Glycine + H2O + 5,10-Methylenetetrahydrofolate  (cytosol)
   Genes: WP_043524730.1 or WP_043530357.1

8. Glycine C-acetyltransferase, EC 2.3.1.37
   Acetyl-CoA + Glycine ⇌ L-2-Amino-3-oxobutanoate + CoA  (cytosol)
   Genes: WP_052163287.1

9. L-serine deaminase, EC 4.3.1.19
   L-Serine → Ammonium + Pyruvate  (cytosol)
   Genes: WP_043522092.1

10. L-threonine dehydrogenase, EC 1.1.1.103
   NAD+ + L-Threonine → L-2-Amino-3-oxobutanoate + H+ + NADH  (cytosol)
   Genes: WP_083998770.1